L-threonine degradation via oxydo-reductase pathway in Rhizobium rhizogenes K84

Class: Amino-acid degradation. Proteins placed by automatic annotation (unreviewed entries).

Sub-pathway: glycine from L-threonine
Step 2 of 2: glycine C-acetyltransferase (EC 2.3.1.29). Genes: kbl (Arad_3119, B9J739)
  glycine + acetyl-CoA = (2S)-2-amino-3-oxobutanoate + CoA [RHEA:20736]
